MapMan bin: Nutrient uptake > sulfur assimilation > sulfite detoxification > sulfite oxidase
Species: Davidia involucrata
Database: MapMan bin assignment (PLAZA 5.0)
Identifier: 25.2.2.1
Parent bin: Nutrient uptake > sulfur assimilation > sulfite detoxification

Genes assigned to this bin (1):
- Dinv33343
